Membrane Lipid Metabolism in Microbacterium paludicola CC3
Subsystem of EMBL GEMs Microbacterium paludicola CC3, a genome-scale metabolic model of Microbacterium paludicola CC3. It holds 44 reactions and 11 genes.
The model file names no subsystems; reactions are grouped by the subsystem or pathway that their identifiers have in BiGG, VMH, KEGG or MetaCyc, so a group may be only a fragment of its pathway.

- Butanoyl-CoA + FAD <-> Crotonoyl-CoA + FADH2 in the cytosol. Acyl-CoA dehydrogenase (butanoyl-CoA) (EC 1.3.99.3), no gene assigned.
- (S)-3-Hydroxybutanoyl-CoA <-> Crotonoyl-CoA + H2O in the cytosol. 3-hydroxyacyl-CoA dehydratase (3-hydroxybutanoyl-CoA) (EC 4.2.1.55), encoded by WP_023952655.1 or WP_071918248.1.
- FAD + Octanoyl-CoA (n-C8:0CoA) <-> FADH2 + Trans-Oct-2-enoyl-CoA in the cytosol. Acyl-CoA dehydrogenase (octanoyl-CoA) (EC 1.3.99.3), no gene assigned.
- (S)-3-Hydroxyoctanoyl-CoA <-> H2O + Trans-Oct-2-enoyl-CoA in the cytosol. 3-hydroxyacyl-CoA dehydratase (3-hydroxyoctanoyl-CoA) (EC 4.2.1.74), encoded by WP_023952655.1 or WP_071918248.1.
- Dodecanoyl-CoA (n-C12:0CoA) + FAD -> Trans-Dodec-2-enoyl-CoA + FADH2 in the cytosol. Acyl-CoA dehydrogenase (dodecanoyl-CoA) (EC 1.3.99.3), no gene assigned.
- (S)-3-Hydroxydodecanoyl-CoA <-> Trans-Dodec-2-enoyl-CoA + H2O in the cytosol. 3-hydroxyacyl-CoA dehydratase (3-hydroxydodecanoyl-CoA) (EC 4.2.1.74), encoded by WP_023952655.1 or WP_071918248.1.
- 2 Acetyl-CoA <-> Acetoacetyl-CoA + CoA in the cytosol. Acetyl-CoA C-acetyltransferase (EC 2.3.1.9), encoded by WP_023951298.1 or WP_071918203.1.
- Acetoacetyl-CoA + H+ + NADH <-> (S)-3-Hydroxybutanoyl-CoA + NAD+ in the cytosol. 3-hydroxyacyl-CoA dehydrogenase (acetoacetyl-CoA) (EC 1.1.1.35), encoded by WP_071918248.1 or WP_071918719.1.
- (S)-3-Hydroxybutanoyl-CoA + NAD+ -> Acetoacetyl-CoA + H+ + NADH in the cytosol. 3-hydroxyacyl-CoA dehydrogenase (acetoacetyl-CoA) (EC 1.1.1.35), encoded by WP_071918248.1 or WP_071918602.1.
- Acetoacetyl-CoA + CoA -> 2 Acetyl-CoA in the cytosol. 3-ketoacyl-CoA thiolase (EC 2.3.1.9), encoded by WP_023951298.1.
- Acetyl-CoA + Butanoyl-CoA <-> 3-Oxohexanoyl-CoA + CoA in the cytosol. Acetyl-CoA C-acyltransferase (butanoyl-CoA) (r) (EC 2.3.1.9), encoded by WP_023951298.1.
- 3-Oxohexanoyl-CoA + H+ + NADH <-> (S)-3-Hydroxyhexanoyl-CoA + NAD+ in the cytosol. 3-hydroxyacyl-CoA dehydrogenase (3-oxohexanoyl-CoA) (EC 1.1.1.35), encoded by WP_071918248.1 or WP_071918719.1.
- (S)-3-Hydroxyhexanoyl-CoA <-> H2O + Trans-Hex-2-enoyl-CoA in the cytosol. 3-hydroxyacyl-CoA dehydratase (3-hydroxyhexanoyl-CoA) (EC 4.2.1.74), encoded by WP_023952655.1 or WP_071918248.1.
- (S)-3-Hydroxyhexanoyl-CoA + NAD+ -> 3-Oxohexanoyl-CoA + H+ + NADH in the cytosol. 3-hydroxyacyl-CoA dehydrogenase (3-oxohexanoyl-CoA) (EC 1.1.1.35), encoded by WP_071918248.1 or WP_071918602.1.
- Acetyl-CoA + Hexanoyl-CoA (n-C6:0CoA) <-> 3-Oxooctanoyl-CoA + CoA in the cytosol. Acetyl-CoA C-acyltransferase (hexanoyl-CoA) (r) (EC 2.3.1.9), encoded by WP_023951298.1.
- 3-Oxooctanoyl-CoA + H+ + NADH <-> (S)-3-Hydroxyoctanoyl-CoA + NAD+ in the cytosol. 3-hydroxyacyl-CoA dehydrogenase (3-oxooctanoyl-CoA) (EC 1.1.1.35), encoded by WP_071918248.1 or WP_071918719.1.
- (S)-3-Hydroxyoctanoyl-CoA + NAD+ -> 3-Oxooctanoyl-CoA + H+ + NADH in the cytosol. 3-hydroxyacyl-CoA dehydrogenase (3-oxooctanoyl-CoA) (EC 1.1.1.35), encoded by WP_071918248.1 or WP_071918602.1.
- Acetyl-CoA + Octanoyl-CoA (n-C8:0CoA) <-> 3-Oxodecanoyl-CoA + CoA in the cytosol. Acetyl-CoA C-acyltransferase (octanoyl-CoA) (r) (EC 2.3.1.9), encoded by WP_023951298.1.
- 3-Oxodecanoyl-CoA + H+ + NADH <-> (S)-3-Hydroxydecanoyl-CoA + NAD+ in the cytosol. 3-hydroxyacyl-CoA dehydrogenase (3-oxodecanoyl-CoA) (EC 1.1.1.35), encoded by WP_071918248.1 or WP_071918719.1.
- (S)-3-Hydroxydecanoyl-CoA <-> Trans-Dec-2-enoyl-CoA + H2O in the cytosol. 3-hydroxyacyl-CoA dehydratase (3-hydroxydecanoyl-CoA) (EC 4.2.1.74), encoded by WP_023952655.1 or WP_071918248.1.
- Decanoyl-CoA (n-C10:0CoA) + FAD <-> Trans-Dec-2-enoyl-CoA + FADH2 in the cytosol. Acyl-CoA dehydrogenase (decanoyl-CoA) (EC 1.3.99.3), no gene assigned.
- (S)-3-Hydroxydecanoyl-CoA + NAD+ -> 3-Oxodecanoyl-CoA + H+ + NADH in the cytosol. 3-hydroxyacyl-CoA dehydrogenase (3-oxodecanoyl-CoA) (EC 1.1.1.35), encoded by WP_071918248.1 or WP_071918602.1.
- Acetyl-CoA + Dodecanoyl-CoA (n-C12:0CoA) <-> 3-Oxotetradecanoyl-CoA + CoA in the cytosol. Acetyl-CoA C-acyltransferase (dodecanoyl-CoA) (r) (EC 2.3.1.9), encoded by WP_023951298.1.
- 3-Oxotetradecanoyl-CoA + H+ + NADH <-> (S)-3-Hydroxytetradecanoyl-CoA + NAD+ in the cytosol. 3-hydroxyacyl-CoA dehydrogenase (3-oxotetradecanoyl-CoA) (EC 1.1.1.35), encoded by WP_071918248.1 or WP_071918719.1.
- (S)-3-Hydroxytetradecanoyl-CoA <-> H2O + Trans-Tetradec-2-enoyl-CoA in the cytosol. 3-hydroxyacyl-CoA dehydratase (3-hydroxytetradecanoyl-CoA) (EC 4.2.1.74), encoded by WP_023952655.1 or WP_071918248.1.
- (S)-3-Hydroxytetradecanoyl-CoA + NAD+ -> 3-Oxotetradecanoyl-CoA + H+ + NADH in the cytosol. 3-hydroxyacyl-CoA dehydrogenase (3-oxotetradecanoyl-CoA) (EC 1.1.1.35), encoded by WP_071918248.1 or WP_071918602.1.
- Acetyl-CoA + Tetradecanoyl-CoA (n-C14:0CoA) <-> 3-Oxohexadecanoyl-CoA + CoA in the cytosol. Acetyl-CoA C-acyltransferase (tetradecanoyl-CoA) (r) (EC 2.3.1.9), encoded by WP_023951298.1.
- 3-Oxohexadecanoyl-CoA + H+ + NADH <-> (S)-3-Hydroxyhexadecanoyl-CoA + NAD+ in the cytosol. 3-hydroxyacyl-CoA dehydrogenase (3-oxohexadecanoyl-CoA) (EC 1.1.1.35), encoded by WP_071918248.1 or WP_071918719.1.
- (S)-3-Hydroxyhexadecanoyl-CoA <-> H2O + Trans-Hexadec-2-enoyl-CoA in the cytosol. 3-hydroxyacyl-CoA dehydratase (3-hydroxyhexadecanoyl-CoA) (EC 4.2.1.74), encoded by WP_023952655.1 or WP_071918248.1.
- (S)-3-Hydroxyhexadecanoyl-CoA + NAD+ -> 3-Oxohexadecanoyl-CoA + H+ + NADH in the cytosol. 3-hydroxyacyl-CoA dehydrogenase (3-oxohexadecanoyl-CoA) (EC 1.1.1.35), encoded by WP_071918248.1 or WP_071918602.1.
- 3-Oxooctadecanoyl-CoA + CoA <-> Acetyl-CoA + Palmitoyl-CoA (n-C16:0CoA) in the cytosol. Acetyl-CoA acyltransferase (hexadecanoyl-CoA), (r), encoded by WP_023951298.1.
- Acetyl-CoA + ATP + Bicarbonate -> ADP + H+ + Malonyl-CoA + Phosphate in the cytosol. Acetyl-CoA carboxylase (EC 6.4.1.2), no gene assigned.
- Acyl carrier protein + Malonyl-CoA <-> CoA + Malonyl-[acyl-carrier protein] in the cytosol. Malonyl-CoA-ACP transacylase (EC 2.3.1.86), encoded by WP_064956801.1.
- Acetyl-ACP + H+ + Malonyl-[acyl-carrier protein] -> Acyl carrier protein + Acetoacetyl-ACP + CO2 in the cytosol. Beta-ketoacyl-ACP synthase (EC 2.3.1.86), encoded by WP_023951381.1 or WP_023951659.1.
- Acyl carrier protein + Acetyl-CoA <-> Acetyl-ACP + CoA in the cytosol. Acetyl-CoA ACP transacylase (EC 2.3.1.86), encoded by WP_023951381.1 or WP_023951659.1 or WP_064955000.1.
- Acetyl-CoA + H+ + Malonyl-[acyl-carrier protein] -> Acetoacetyl-ACP + CO2 + CoA in the cytosol. Beta-ketoacyl-ACP synthase (2) (EC 2.3.1.180), encoded by WP_023951381.1 or WP_064955000.1.
- Dodecanoyl-ACP (n-C12:0ACP) + 2 H+ + Malonyl-[acyl-carrier protein] + NADPH -> (R)-3-Hydroxytetradecanoyl-[acyl-carrier protein] + Acyl carrier protein + CO2 + NADP+ in the cytosol. 3-hydroxy-myristoyl-ACP synthesis, encoded by WP_023951381.1 and WP_064955311.1.
- H+ + Malonyl-[acyl-carrier protein] -> Acetyl-ACP + CO2 in the cytosol. Malonyl-ACP decarboxylase (EC 4.1.1.87), encoded by WP_023951381.1.
- 3-Oxododecanoyl-CoA + CoA -> Acetyl-CoA + Decanoyl-CoA (n-C10:0CoA) in the cytosol. Acetyl-CoA C-acyltransferase (decanoyl-CoA) (r) (EC 2.3.1.9), encoded by WP_023951298.1.
- (S)-3-Hydroxyoctadecanoyl-CoA <-> H2O + Trans-Octadec-2-enoyl-CoA in the cytosol. 3-hydroxyacyl-CoA dehydratase (3-hydroxyoctadecanoyl-CoA) (EC 4.2.1.134), encoded by WP_071918248.1.
- 3-Oxododecanoyl-CoA + H+ + NADH <-> (S)-3-Hydroxydodecanoyl-CoA + NAD+ in the cytosol. 3-hydroxyacyl-CoA dehydrogenase (3-oxododecanoyl-CoA) (EC 1.1.1.35), encoded by WP_071918248.1 or WP_071918719.1.
- (S)-3-Hydroxydodecanoyl-CoA + NAD+ -> 3-Oxododecanoyl-CoA + H+ + NADH in the cytosol. 3-hydroxyacyl-CoA dehydrogenase (3-oxododecanoyl-CoA) (EC 1.1.1.35), encoded by WP_071918248.1 or WP_071918602.1.
- 3-Oxooctadecanoyl-CoA + H+ + NADH <-> (S)-3-Hydroxyoctadecanoyl-CoA + NAD+ in the cytosol. 3-hydroxyacyl-CoA dehydrogenase (3-oxooctadecanoyl-CoA), peroxisomal (EC 1.1.1.35), encoded by WP_071918248.1 or WP_071918719.1.
- (S)-3-Hydroxyoctadecanoyl-CoA + NAD+ -> 3-Oxooctadecanoyl-CoA + H+ + NADH in the cytosol. 3-hydroxyacyl-CoA dehydrogenase (3-oxooctadecanoyl-CoA) (EC 1.1.1.35), encoded by WP_071918248.1.

Genes: WP_023951298.1, WP_071918203.1, WP_023951381.1, WP_023951659.1, WP_064955000.1, WP_023952655.1, WP_071918248.1, WP_071918719.1, WP_071918602.1, WP_064955311.1, WP_064956801.1